Thiamine diphosphate biosynthesis in Mixta gaviniae

Class: Cofactor biosynthesis. Proteins placed by automatic annotation (unreviewed entries).

Sub-pathway: 4-methyl-5-(2-phosphoethyl)-thiazole from 5-(2-hydroxyethyl)-4-methylthiazole
Step 1 of 1: hydroxyethylthiazole kinase (EC 2.7.1.50). Genes: thiM (C2E15_13755, A0A2L0IHK0)
  5-(2-hydroxyethyl)-4-methylthiazole + ATP = 4-methyl-5-(2-phosphooxyethyl)-thiazole + ADP + H(+) [RHEA:24212]

Sub-pathway: thiamine phosphate from 4-amino-2-methyl-5-diphosphomethylpyrimidine and 4-methyl-5-(2-phosphoethyl)-thiazole
Step 1 of 1: thiamine phosphate synthase (EC 2.5.1.3). Genes: thiE (C2E15_19915, A0A1X1DEC3)
  2-[(2R,5Z)-2-carboxy-4-methylthiazol-5(2H)-ylidene]ethyl phosphate + 4-amino-2-methyl-5-(diphosphooxymethyl)pyrimidine + 2 H(+) = thiamine phosphate + CO2 + diphosphate [RHEA:47844]
  2-(2-carboxy-4-methylthiazol-5-yl)ethyl phosphate + 4-amino-2-methyl-5-(diphosphooxymethyl)pyrimidine + 2 H(+) = thiamine phosphate + CO2 + diphosphate [RHEA:47848]
  4-methyl-5-(2-phosphooxyethyl)-thiazole + 4-amino-2-methyl-5-(diphosphooxymethyl)pyrimidine + H(+) = thiamine phosphate + diphosphate [RHEA:22328]

Sub-pathway: thiamine phosphate from thiamine
Step 1 of 1: thiamine kinase (EC 2.7.1.89). Genes: thiK (C2E15_08400, A0A2L0IES0)
  thiamine + ATP = thiamine phosphate + ADP + H(+) [RHEA:12012]

Sub-pathway: thiamine diphosphate from thiamine phosphate
Step 1 of 1: thiamine-phosphate kinase (EC 2.7.4.16). Genes: thiL (C2E15_05790, A0A2L0IDQ0)
  thiamine phosphate + ATP = thiamine diphosphate + ADP [RHEA:15913]

Not placed at a step:
Member: tRNA uracil 4-sulfurtransferase (EC 2.8.1.4). Genes: thiI (C2E15_05815, A0A2L0IDI1)
  [ThiI sulfur-carrier protein]-S-sulfanyl-L-cysteine + a uridine in tRNA + 2 reduced [2Fe-2S]-[ferredoxin] + ATP + H(+) = [ThiI sulfur-carrier protein]-L-cysteine + a 4-thiouridine in tRNA + 2 oxidized [2Fe-2S]-[ferredoxin] + AMP + diphosphate [RHEA:24176]
  [ThiS sulfur-carrier protein]-C-terminal Gly-Gly-AMP + S-sulfanyl-L-cysteinyl-[cysteine desulfurase] + AH2 = [ThiS sulfur-carrier protein]-C-terminal-Gly-aminoethanethioate + L-cysteinyl-[cysteine desulfurase] + A + AMP + 2 H(+) [RHEA:43340]
Member: phosphomethylpyrimidine synthase (EC 4.1.99.17). Genes: thiC (C2E15_19910, A0A1X1DEE5)
  5-amino-1-(5-phospho-beta-D-ribosyl)imidazole + S-adenosyl-L-methionine = 4-amino-2-methyl-5-(phosphooxymethyl)pyrimidine + CO + 5'-deoxyadenosine + formate + L-methionine + 3 H(+) [RHEA:24840]
